Base excision repair - Psychromonas sp. CNPT3
KEGG pathway psy03410
Organism: Psychromonas sp. CNPT3 (Prokaryotes > Bacteria > other Gammaproteobacteria > Psychromonas)
Derived from the reference map by orthology, which does not show that the pathway is active here.
Class: Genetic Information Processing > Replication and repair

[Genes]
* PCNPT3_09300: endonuclease III [K10773; EC 3.2.2.-, 4.2.99.18]
* PCNPT3_03805: uracil-DNA glycosylase [K03648; EC 3.2.2.27]
* PCNPT3_11040: A/G-specific adenine glycosylase [K03575; EC 3.2.2.31]
* PCNPT3_00350: formamidopyrimidine-DNA glycosylase [K10563; EC 3.2.2.23, 4.2.99.18]
* PCNPT3_05565: DNA-3-methyladenine glycosylase I [K01246; EC 3.2.2.20]
* PCNPT3_04225: exodeoxyribonuclease III [K01142; EC 3.1.11.2]
* PCNPT3_12475: endonuclease IV [K01151; EC 3.1.21.2]
* PCNPT3_01755: multifunctional 5'-3' exonuclease/3'-5' polymerase/3'-5' exonuclease [K02335; EC 2.7.7.7]
* PCNPT3_02310: single-stranded-DNA-specific exonuclease RecJ [K07462; EC 3.1.-.-]
* PCNPT3_06825: NAD-dependent DNA ligase [K01972; EC 6.5.1.2]
